# Valine, leucine and isoleucine biosynthesis - Legionella sp. PC997
KEGG pathway legi00290
Organism: Legionella sp. PC997 (Prokaryotes > Bacteria > other Gammaproteobacteria > Legionella)
The steps and any description are KEGG's general ones. This genome's genes are matched to them by orthology.
Only part of this genome's gene assignments is listed here.
Class: Metabolism > Amino acid metabolism

Reactions:
3-Methyl-2-oxobutanoic acid => L-Valine. L-Valine + H2O + NAD+ <=> 3-Methyl-2-oxobutanoic acid + Ammonia + NADH + H+ (R01434, EC 1.4.1.9). Catalysed by leucine dehydrogenase: HBNCFIEN_00692.
(S)-3-Methyl-2-oxopentanoic acid => L-Isoleucine. L-Isoleucine + NAD+ + H2O <=> (S)-3-Methyl-2-oxopentanoic acid + Ammonia + NADH + H+ (R02196, EC 1.4.1.9). Catalysed by leucine dehydrogenase: HBNCFIEN_00692.
L-Leucine <=> 4-Methyl-2-oxopentanoate. L-Leucine + H2O + NAD+ <=> 4-Methyl-2-oxopentanoate + Ammonia + NADH + H+ (R01088, EC 1.4.1.9). Catalysed by leucine dehydrogenase: HBNCFIEN_00692.
